Priestia flexa Antcr29

Carbohydrate-active enzymes of this genome, by CAZy family (locus or protein name [GenBank protein]).
Taxonomy ID: 86664
Lineage: cellular organisms; Bacteria; Bacillati; Bacillota; Bacilli; Caryophanales; Bacillaceae; Priestia
Glycoside Hydrolases (GH) in 35 proteins; GlycosylTransferases (GT) in 42 proteins; Polysaccharide Lyases (PL) in 1 proteins; Carbohydrate Esterases (CE) in 10 proteins; Auxiliary Activitys (AA) in 1 proteins; Carbohydrate-Binding Modules (CBM) in 23 proteins

GH1
  ABNP42_02660 [XBT21379.1]
  ABNP42_10640 [XBT18981.1]
GH2
  ABNP42_08805 [XBT22520.1]
GH3
  ABNP42_14175 [XBT19650.1]
  ABNP42_05240 (NagZ) [XBT21842.1]
GH4
  ABNP42_11355 [XBT19115.1]
GH13
  ABNP42_03665 [XBT21539.1]
  ABNP42_20800 [XBT20883.1]
  ABNP42_04855 (TreC) [XBT21768.1]
  ABNP42_07230 [XBT22226.1]
  ABNP42_02040 (AmyS) [XBT21259.1]
  ABNP42_18905 (PulA) [XBT20540.1]
GH14+CBM20
  ABNP42_01855 [XBT21225.1]
  ABNP42_13890 [XBT19596.1]
GH16+CBM4+CBM4
  ABNP42_02180 [XBT21285.1]
GH23
  ABNP42_03975 [XBT21599.1]
GH25
  ABNP42_14850 [XBT19780.1]
GH31
  ABNP42_13815 [XBT19581.1]
  ABNP42_05405 [XBT22842.1]
GH32
  ABNP42_20810 [XBT22953.1]
  ABNP42_13495 [XBT19519.1]
  ABNP42_13975 [XBT19613.1]
GH36
  ABNP42_13580 [XBT19536.1]
GH38
  ABNP42_07555 [XBT22288.1]
GH42
  ABNP42_03835 [XBT21572.1]
GH68
  ABNP42_20815 [XBT20885.1]
GH170
  ABNP42_14185 [XBT19652.1]
  ABNP42_11345 [XBT19113.1]
GH171
  ABNP42_14180 [XBT19651.1]
GH176
  ABNP42_14220 [XBT19658.1]
GHnc+GT4
  ABNP42_17260 [XBT20233.1]
GT1
  ABNP42_07800 [XBT22334.1]
  ABNP42_11700 [XBT19181.1]
GT2
  ABNP42_05325 (PgaC) [XBT21859.1]
  ABNP42_12255 [XBT19282.1]
  ABNP42_12150 [XBT19262.1]
  ABNP42_08190 [XBT22409.1]
  ABNP42_12095 [XBT19251.1]
  ABNP42_12520 [XBT19334.1]
  ABNP42_20750 [XBT20873.1]
  ABNP42_05565 [XBT21904.1]
  ABNP42_08510 [XBT22468.1]
  ABNP42_04750 [XBT21747.1]
GT2+GT2
  ABNP42_14005 (fragment) [XBT19618.1]
  ABNP42_14015 [XBT19620.1]
GT2+GT4
  ABNP42_12110 [XBT19254.1]
GT4
  ABNP42_05545 [XBT21900.1]
  ABNP42_19010 [XBT20561.1]
  ABNP42_05485 [XBT21889.1]
  ABNP42_06945 (BshA) [XBT22171.1]
  ABNP42_09370 [XBT22627.1]
  ABNP42_05540 [XBT21899.1]
  ABNP42_05490 [XBT21890.1]
  ABNP42_12100 [XBT19252.1]
  ABNP42_20745 [XBT20872.1]
  ABNP42_09385 [XBT22630.1]
  ABNP42_05550 [XBT21901.1]
  ABNP42_05455 [XBT21883.1]
GT5
  ABNP42_19190 (GlgA) [XBT20597.1]
GT26
  ABNP42_20280 [XBT20780.1]
GT28
  ABNP42_12345 [XBT19300.1]
  ABNP42_12720 [XBT19371.1]
GT35
  ABNP42_19185 [XBT20596.1]
GT51
  ABNP42_20610 [XBT20845.1]
  ABNP42_03390 [XBT21498.1]
  ABNP42_07020 [XBT22185.1]
  ABNP42_12365 [XBT19304.1]
GT119
  ABNP42_16060 (SpovE) [XBT20004.1]
  ABNP42_06855 [XBT22156.1]
  ABNP42_14440 [XBT19702.1]
  ABNP42_14985 [XBT19802.1]
PLnc
  ABNP42_13595 [XBT19539.1]
CE4
  ABNP42_08005 [XBT22374.1]
  ABNP42_02080 (PdaA) [XBT21266.1]
  ABNP42_15385 [XBT19874.1]
  ABNP42_08230 [XBT22416.1]
  ABNP42_00885 (PdaB) [XBT22816.1]
  ABNP42_12355 [XBT19302.1]
  ABNP42_05335 [XBT21861.1]
CE7
  ABNP42_07570 [XBT22291.1]
CE9
  ABNP42_05940 (NagA) [XBT21978.1]
CE14
  ABNP42_06940 (Bshb1) [XBT22853.1]
AA10+CBM5
  ABNP42_04365 [XBT21672.1]
CBM34+GH13
  ABNP42_07910 [XBT22356.1]
CBM41+CBM41+CBM48+GH13
  ABNP42_00505 (PulA) [XBT21004.1]
CBM50
  ABNP42_18105 (SpoviD) [XBT20388.1]
  ABNP42_06385 [XBT22062.1]
  ABNP42_14265 (SafA) [XBT19667.1]
  ABNP42_06600 [XBT22105.1]
  ABNP42_17950 (SafA) [XBT20359.1]
  ABNP42_08680 [XBT22499.1]
  ABNP42_16505 [XBT20089.1]
  ABNP42_10660 [XBT18985.1]
CBM50+CBM50
  ABNP42_12335 [XBT19298.1]
  ABNP42_10125 [XBT22774.1]
  ABNP42_04485 [XBT21695.1]
CBM50+CBM50+CBM50
  ABNP42_09180 [XBT22592.1]
  ABNP42_20305 [XBT20785.1]
CBM50+CBM50+GH18
  ABNP42_00105 [XBT20946.1]
CBMnc
  ABNP42_04150 [XBT21632.1]
CBMnc+GH13
  ABNP42_19205 (GlgB) [XBT20600.1]